A KEGG organism pathway
Organism: Paenimyroides ceti (Prokaryotes > Bacteria > Bacteroidota > Paenimyroides)
The steps and any description are KEGG's general ones. This genome's genes are matched to them by orthology.
Only part of this genome's gene assignments is listed here.

Genes:
- dnaN (ACKVMI_14850): DNA polymerase III subunit beta [K02338; EC 2.7.7.7]

This pathway is Mismatch repair - Paenimyroides ceti.
KEGG pathway pcet03430
Class: Genetic Information Processing > Replication and repair

DNA mismatch repair (MMR) is a highly conserved biological pathway that plays a key role in maintaining genomic stability. MMR corrects DNA mismatches generated during DNA replication, thereby preventing mutations from becoming permanent in dividing cells. MMR also suppresses homologous recombination and was recently shown to play a role in DNA damage signaling. Defects in MMR are associated with genome-wide instability, predisposition to certain types of cancer including HNPCC, resistance to certain chemotherapeutic agents, and abnormalities in meiosis and sterility in mammalian systems. The Escherichia coli MMR pathway has been extensively studied and is well characterized. In E. coli, the mismatch-activated MutS-MutL-ATP complex licenses MutH to incise the nearest unmethylated GATC sequence. UvrD and an exonuclease generate a gap. This gap is filled by pol III and DNA ligase. The GATC sites are then methylated by Dam. Several human MMR proteins have been identified based on their homology to E. coli MMR proteins. These include human homologs of MutS and MutL. Although E. coli MutS and MutL proteins are homodimers, human MutS and MutL homologs are heterodimers. The role of hemimethylated dGATC sites as a signal for strand discrimination is not conserved from E. coli to human. Human MMR is presumed to be nick-directed in vivo, and is thought to discriminate daughter and template strands using a strand-specific nick.
